Organism: Clostridium collagenovorans DSM 3089. Proteins placed by automatic annotation (unreviewed entries).

Sub-pathway: CO(2) and NH(3) from carbamoyl phosphate
Step 1 of 1: carbamate kinase (EC 2.7.2.2). Genes: SAMN02745196_01706 (A0A1M5WM43)
  hydrogencarbonate + NH4(+) + ATP = carbamoyl phosphate + ADP + H2O + H(+) [RHEA:10152]

Pathway: carbamoyl phosphate degradation (metabolic intermediate metabolism) in Clostridium collagenovorans DSM 3089.
